Progesterone-mediated oocyte maturation - Gekko japonicus (Schlegel's Japanese gecko)
KEGG pathway gja04914
Organism: Gekko japonicus (Schlegel's Japanese gecko) (Eukaryotes > Animals > Reptiles > Squamata)
Projected from a reference pathway through KEGG orthologs, so not all of it need apply to this organism.
Class: Organismal Systems > Endocrine system

Interactions and regulation (reference wiring, genes placed by orthology)
* SPDYC/107112965 [SPDY] activates CDK1 and CDK2.
* Progesterone activates 107125615 [PGR].
* 107125615 [PGR] activates PIK3CD group (PIK3CD, PIK3CB, PIK3CA, PIK3R1, PIK3R3, PIK3R2, 107118085 [PIK3CA_B_D]) and MAPK9 group (MAPK9, MAPK12, MAPK11, MAPK13, 107114224 [JNK], 107119264 [JNK], 107110975 [P38]).
* GNAI2/GNAI3/GNAI1 inhibits ADCY1 group (ADCY1, ADCY2, ADCY3, ADCY4, ADCY6, ADCY7, ADCY8, ADCY9, 107113906 [ADCY5]).
* ADCY1 group is linked to PRKACB/107117579 [PKA] via 3',5'-Cyclic AMP.
* AURKA activates CPEB4 group (CPEB4, CPEB1, 107110245 [CPEB], 107121563 [CPEB]) by phosphorylation.
* HSP90AB1/HSP90AA1/107116576 [HSP90A] activates MOS.
* MOS activates MAP2K1 by phosphorylation.
* MAP2K1 activates MAPK1/MAPK3 by phosphorylation.
* MAPK1/MAPK3 activates RPS6KA1 group (RPS6KA1, RPS6KA3, RPS6KA2, 107107196 [RPS6KA]) by phosphorylation.
* RPS6KA1 group activates BUB1 by phosphorylation.
* RPS6KA1 group inhibits PKMYT1 by phosphorylation.
* PKMYT1 inhibits CDK1 by phosphorylation.
* BUB1 acts indirectly on MAD1L1/MAD2L1/MAD2L2.
* MAD1L1/MAD2L1/MAD2L2 inhibits FZR1.
* FZR1 acts indirectly on ANAPC1 group (ANAPC1, ANAPC2, CDC27, ANAPC4, ANAPC5, CDC16, ANAPC7, CDC23, ANAPC10, ANAPC11, CDC26, ANAPC13, ANAPC15, ANAPC16).
* PLK1 activates CDC25B/CDC25A/107107149 [CDC25C] by phosphorylation.
* CDC25B/CDC25A/107107149 [CDC25C] activates CDK1 by dephosphorylation.
* INS activates IGF1R.
* IGF1R acts indirectly on PIK3CD group and KRAS/107116614 [KRAS].
* PIK3CD group is linked to AKT2/AKT1/107121519 [AKT] via Phosphatidylinositol-3,4,5-trisphosphate/1-Phosphatidyl-1D-myo-inositol 3,4-bisphosphate.
* AKT2/AKT1/107121519 [AKT] activates PDE3B by phosphorylation.
* KRAS/107116614 [KRAS] activates BRAF group (BRAF, RAF1, ARAF, 107120717 [ARAF]).
* IGF1 activates IGF1R.
* CCNB1 binds CDK1.

Genes
* PIK3CD (107107376): phosphatidylinositol-4,5-bisphosphate 3-kinase catalytic subunit delta [K00922; EC 2.7.1.153]
* PIK3CB (107110507): phosphatidylinositol-4,5-bisphosphate 3-kinase catalytic subunit beta [K00922; EC 2.7.1.153]
* PIK3CA (107110982): phosphatidylinositol-4,5-bisphosphate 3-kinase catalytic subunit alpha [K00922; EC 2.7.1.153]
* 107118085: phosphatidylinositol 4,5-bisphosphate 3-kinase catalytic subunit alpha isoform-like [K00922; EC 2.7.1.153]
* CDK1 (107114753): cyclin dependent kinase 1 [K02087; EC 2.7.11.22, 2.7.11.23]
* BUB1 (107114594): BUB1 mitotic checkpoint serine/threonine kinase [K02178; EC 2.7.11.1]
* CDK2 (107105847): cyclin dependent kinase 2 [K02206; EC 2.7.11.22]
* MAD2L1 (107117277): MAD2 mitotic arrest deficient-like 1 (yeast) [K02537]
* CPEB4 (107109003): cytoplasmic polyadenylation element binding protein 4 [K02602]
* 107110245: cytoplasmic polyadenylation element-binding protein 3-like [K02602]
* CPEB1 (107116757): cytoplasmic polyadenylation element binding protein 1 [K02602]
* 107121563: cytoplasmic polyadenylation element-binding protein 2-like [K02602]
* PIK3R1 (107108905): phosphoinositide-3-kinase regulatory subunit 1 [K02649]
* PIK3R3 (107119473): phosphoinositide-3-kinase regulatory subunit 3 [K02649]
* PIK3R2 (107121678): phosphoinositide-3-kinase regulatory subunit 2 [K02649]
* ANAPC1 (107114598): anaphase promoting complex subunit 1 [K03348]
* ANAPC2 (107115160): anaphase promoting complex subunit 2 [K03349]
* CDC27 (107118451): cell division cycle 27 [K03350]
* ANAPC4 (107115126): anaphase promoting complex subunit 4 [K03351]
* ANAPC5 (107115889): anaphase promoting complex subunit 5 [K03352]
* CDC16 (107125853): cell division cycle 16 [K03353]
* ANAPC7 (107115883): anaphase promoting complex subunit 7 [K03354]
* CDC23 (107111549): cell division cycle 23 [K03355]
* ANAPC10 (107120273): anaphase promoting complex subunit 10 [K03357]
* ANAPC11 (107118133): anaphase promoting complex subunit 11 [K03358]
* CDC26 (107120426): cell division cycle 26 [K03359]
* FZR1 (107112882): fizzy/cell division cycle 20 related 1 [K03364]
* HSP90AB1 (107115264): molecular chaperone HtpG [K04079]
* 107116576: molecular chaperone HtpG [K04079]
* HSP90AA1 (107116644): molecular chaperone HtpG [K04079]
* PRKACB (107117304): protein kinase cAMP-activated catalytic subunit beta [K04345; EC 2.7.11.11]
* 107117579: cAMP-dependent protein kinase catalytic subunit alpha [K04345; EC 2.7.11.11]
* BRAF (107108795): B-Raf proto-oncogene, serine/threonine kinase [K04365; EC 2.7.11.1]
* RAF1 (107118023): Raf-1 proto-oncogene, serine/threonine kinase [K04366; EC 2.7.11.1]
* MOS (107113874): MOS proto-oncogene, serine/threonine kinase [K04367; EC 2.7.11.1]
* MAP2K1 (107121194): mitogen-activated protein kinase kinase 1 [K04368; EC 2.7.12.2]
* MAPK1 (107115252): mitogen-activated protein kinase 1 [K04371; EC 2.7.11.24]
* MAPK3 (107117455): mitogen-activated protein kinase 3 [K04371; EC 2.7.11.24]
* 107107196: ribosomal protein S6 kinase alpha-6 [K04373; EC 2.7.11.1]
* RPS6KA1 (107108893): ribosomal protein S6 kinase A1 [K04373; EC 2.7.11.1]
* RPS6KA3 (107110539): ribosomal protein S6 kinase A3 [K04373; EC 2.7.11.1]
* RPS6KA2 (107124531): ribosomal protein S6 kinase A2 [K04373; EC 2.7.11.1]
* 107114224: mitogen-activated protein kinase 10 [K04440; EC 2.7.11.24]
* 107119264: mitogen-activated protein kinase 8 [K04440; EC 2.7.11.24]
* MAPK9 (107123710): mitogen-activated protein kinase 9 [K04440; EC 2.7.11.24]
* MAPK12 (107110949): mitogen-activated protein kinase 12 [K04441; EC 2.7.11.24]
* MAPK11 (107110955): mitogen-activated protein kinase 11 [K04441; EC 2.7.11.24]
* 107110975: mitogen-activated protein kinase 14 [K04441; EC 2.7.11.24]
* MAPK13 (107119112): mitogen-activated protein kinase 13 [K04441; EC 2.7.11.24]
* AKT2 (107107366): AKT serine/threonine kinase 2 [K04456; EC 2.7.11.1]
* AKT1 (107108180): AKT serine/threonine kinase 1 [K04456; EC 2.7.11.1]
* 107121519: RAC-gamma serine/threonine-protein kinase [K04456; EC 2.7.11.1]
* INS (107123376): insulin-like [K04526]
* GNAI2 (107118867): G protein subunit alpha i2 [K04630]
* GNAI3 (107120788): G protein subunit alpha i3 [K04630]
* GNAI1 (107121247): G protein subunit alpha i1 [K04630]
* IGF1R (107121607): insulin like growth factor 1 receptor [K05087; EC 2.7.10.1]
* IGF1 (107119991): insulin like growth factor 1 [K05459]
* CDC25B (107108364): cell division cycle 25B [K05866; EC 3.1.3.48]
* 107107149: M-phase inducer phosphatase 1-B-like [K05867; EC 3.1.3.48]
* CCNB1 (107115487): cyclin B1 [K05868]
* CCNA2 (107115396): cyclin A2 [K06627]
* CCNA1 (107117465): cyclin A1 [K06627]
* PLK1 (107126199): polo like kinase 1 [K06631; EC 2.7.11.21]
* PKMYT1 (107105462): protein kinase, membrane associated tyrosine/threonine 1 [K06633; EC 2.7.11.1]
* CDC25A (107124887): cell division cycle 25A [K06645; EC 3.1.3.48]
* MAD1L1 (107119572): MAD1 mitotic arrest deficient like 1 [K06679]
* KRAS (107106941): KRAS proto-oncogene, GTPase [K07827]
* 107116614: GTPase KRas [K07827]
* ADCY1 (107119176): adenylate cyclase 1 [K08041; EC 4.6.1.1]
* ADCY2 (107108835): adenylate cyclase 2 [K08042; EC 4.6.1.1]
* ADCY3 (107124706): adenylate cyclase 3 [K08043; EC 4.6.1.1]
* ADCY4 (107111738): adenylate cyclase 4 [K08044; EC 4.6.1.1]
* 107113906: adenylate cyclase type 5-like [K08045; EC 4.6.1.1]
* ADCY6 (107120916): adenylate cyclase 6 [K08046; EC 4.6.1.1]
* ADCY7 (107117185): adenylate cyclase 7 [K08047; EC 4.6.1.1]
* ADCY8 (107119214): adenylate cyclase 8 [K08048; EC 4.6.1.1]
* ADCY9 (107109291): adenylate cyclase 9 [K08049; EC 4.6.1.1]
* 107125615: progesterone receptor [K08556]
* SPDYC (107111022): speedy [K08694]
* 107112965: speedy [K08694]
* STK10 (107112719): serine/threonine kinase 10 [K08837; EC 2.7.11.1]
* ARAF (107119310): A-Raf proto-oncogene, serine/threonine kinase [K08845; EC 2.7.11.1]
* 107120717: serine/threonine-protein kinase A-Raf-like [K08845; EC 2.7.11.1]
* KIF22 (107117456): kinesin family member 22 [K10403]
* AURKA (107112514): aurora kinase A [K11481; EC 2.7.11.1]
* ANAPC13 (107106500): anaphase promoting complex subunit 13 [K12456]
* PDE3B (107120115): phosphodiesterase 3B [K13296; EC 3.1.4.17]
* MAD2L2 (107117730): MAD2 mitotic arrest deficient-like 2 (yeast) [K13728]
* CCNB2 (107117975): cyclin B2 [K21770]
* CCNB3 (107108496): cyclin B3 [K21771]
* ANAPC15 (107115795): anaphase promoting complex subunit 15 [K25228]
* ANAPC16 (107107388): anaphase promoting complex subunit 16 [K25229]
